Organism: Mesorhizobium erdmanii. Proteins placed by automatic annotation (unreviewed entries).

Sub-pathway: protein N(6)-(lipoyl)lysine from octanoyl-[acyl-carrier-protein]
Step 1 of 2: lipoyl(octanoyl) transferase (EC 2.3.1.181). Genes: lipB (EB233_16930, A0A6M7UI84)
  octanoyl-[ACP] + L-lysyl-[protein] = N(6)-octanoyl-L-lysyl-[protein] + holo-[ACP] + H(+) [RHEA:17665]
Step 2 of 2: lipoyl synthase (EC 2.8.1.8). Genes: lipA (EB233_20085, A0A6M7UN75)
  [[Fe-S] cluster scaffold protein carrying a second [4Fe-4S](2+) cluster] + N(6)-octanoyl-L-lysyl-[protein] + 2 oxidized [2Fe-2S]-[ferredoxin] + 2 S-adenosyl-L-methionine + 4 H(+) = [[Fe-S] cluster scaffold protein] + N(6)-[(R)-dihydrolipoyl]-L-lysyl-[protein] + 4 Fe(3+) + 2 hydrogen sulfide + 2 5'-deoxyadenosine + 2 L-methionine + 2 reduced [2Fe-2S]-[ferredoxin] [RHEA:16585]

Pathway: protein lipoylation via endogenous pathway (protein modification) in Mesorhizobium erdmanii.
